Organism: Utricularia gibba
Source: MapMan bin assignment (PLAZA 5.0)

Genes assigned to this bin (1):
- unitig_748.g7103

MapMan bin: RNA biosynthesis > RNA polymerase II-dependent transcription > transcription initiation > TFIIf basal transcription factor heterodimer > subunit alpha
Identifier: 15.3.3.4.1
Parent bin: RNA biosynthesis > RNA polymerase II-dependent transcription > transcription initiation > TFIIf basal transcription factor heterodimer
